A KEGG organism pathway
Organism: Thermodesulfovibrio yellowstonii (Prokaryotes > Bacteria > Nitrospirota > Thermodesulfovibrio)
Genes are placed on KEGG's reference pathway by orthology. The organism may not use every step.

Reactions
- Pyruvate <=> Acetyl-CoA. 2 Reduced ferredoxin + Acetyl-CoA + CO2 + 2 H+ <=> 2 Oxidized ferredoxin + Pyruvate + CoA (R01196, EC 1.2.7.1, 1.2.7.11). Catalysed by pyruvate ferredoxin oxidoreductase alpha subunit: THEYE_A0909; pyruvate ferredoxin oxidoreductase beta subunit: THEYE_A0910; pyruvate ferredoxin oxidoreductase delta subunit: THEYE_A0908; pyruvate ferredoxin oxidoreductase gamma subunit: THEYE_A0907; 2-oxoglutarate/2-oxoacid ferredoxin oxidoreductase subunit alpha: THEYE_A0984, THEYE_A1971; 2-oxoglutarate/2-oxoacid ferredoxin oxidoreductase subunit beta: THEYE_A1045, THEYE_A0983.
- Enzyme N6-(dihydrolipoyl)lysine <=> Enzyme N6-(lipoyl)lysine. Enzyme N6-(dihydrolipoyl)lysine + NAD+ <=> Enzyme N6-(lipoyl)lysine + NADH + H+ (R07618, EC 1.8.1.4). Catalysed by dihydrolipoyl dehydrogenase: lpdA (THEYE_A1006).
- Pyruvate <=> Phosphoenolpyruvate. ATP + Pyruvate + Orthophosphate <=> AMP + Phosphoenolpyruvate + Diphosphate (R00206, EC 2.7.9.1). Catalysed by pyruvate, orthophosphate dikinase: THEYE_A1197, ppdK (THEYE_A1138).
- Oxaloacetate <=> (S)-Malate. (S)-Malate + NAD+ <=> Oxaloacetate + NADH + H+ (R00342, EC 1.1.1.37). Catalysed by malate dehydrogenase: mdh1 (THEYE_A1587), mdh2 (THEYE_A1639).
- Pyruvate <=> Phosphoenolpyruvate. ATP + Pyruvate + H2O <=> AMP + Phosphoenolpyruvate + Orthophosphate (R00199, EC 2.7.9.2). Catalysed by pyruvate, water dikinase: THEYE_A0726.
- Phosphoenolpyruvate => Pyruvate. ATP + Pyruvate <=> ADP + Phosphoenolpyruvate (R00200, EC 2.7.1.40). Catalysed by pyruvate kinase: pyk (THEYE_A0679).
- Acetyl phosphate => Acetate. Acetyl phosphate + H2O <=> Acetate + Orthophosphate (R00317, EC 3.6.1.7). Catalysed by acylphosphatase: THEYE_A0841.
- Acetate <=> Acetyl-CoA. ATP + Acetate + CoA <=> ADP + Acetyl-CoA + Orthophosphate (R00229, EC 6.2.1.13). Catalysed by acetate---CoA ligase (ADP-forming): THEYE_A1602, THEYE_A1654.
- Acetate <=> Acetyl adenylate. ATP + Acetate <=> Diphosphate + Acetyl adenylate (R00316, EC 6.2.1.1). Catalysed by acetyl-CoA synthetase: acsA (THEYE_A0029).
- Acetyl adenylate <=> Acetyl-CoA. Acetyl adenylate + CoA <=> AMP + Acetyl-CoA (R00236, EC 6.2.1.1). Catalysed by acetyl-CoA synthetase: acsA.
- (S)-Malate <=> Pyruvate. (S)-Malate + NAD+ <=> Pyruvate + CO2 + NADH + H+ (R00214, EC 1.1.1.38). Catalysed by malate dehydrogenase (oxaloacetate-decarboxylating): THEYE_A0769.
- Pyruvate => Oxaloacetate. ATP + Pyruvate + HCO3- <=> ADP + Orthophosphate + Oxaloacetate (R00344, EC 6.4.1.1). Catalysed by pyruvate carboxylase subunit A: accC2 (THEYE_A1738); pyruvate carboxylase subunit B: oadA (THEYE_A1737).
- Acetyl-CoA => Malonyl-CoA. ATP + Acetyl-CoA + HCO3- <=> ADP + Orthophosphate + Malonyl-CoA (R00742, EC 6.4.1.2). Catalysed by acetyl-CoA carboxylase, biotin carboxylase subunit: accC1 (THEYE_A0398); acetyl-CoA carboxylase carboxyl transferase subunit alpha: accA (THEYE_A0319); acetyl-CoA carboxylase carboxyl transferase subunit beta: accD (THEYE_A0559); acetyl-CoA carboxylase biotin carboxyl carrier protein: accB (THEYE_A0399).
- Acetyl-CoA => alpha-Isopropylmalate. alpha-Isopropylmalate + CoA <=> Acetyl-CoA + 3-Methyl-2-oxobutanoic acid + H2O (R01213, EC 2.3.3.13). Catalysed by 2-isopropylmalate synthase: leuA (THEYE_A0650), THEYE_A0785.
- Phosphoenolpyruvate => Pyruvate. Nucleoside triphosphate + Pyruvate <=> NDP + Phosphoenolpyruvate (R02320, EC 2.7.1.40). Catalysed by pyruvate kinase: pyk.
- (S)-Malate <=> Fumarate. (S)-Malate <=> Fumarate + H2O (R01082, EC 4.2.1.2). Catalysed by fumarate hydratase subunit alpha: THEYE_A0456; fumarate hydratase subunit beta: THEYE_A0457.
- Ethanol <=> Acetaldehyde. Ethanol + NAD+ <=> Acetaldehyde + NADH + H+ (R00754, EC 1.1.1.1). Catalysed by alcohol dehydrogenase, propanol-preferring: THEYE_A0694.
- (R)-S-Lactoylglutathione => (R)-Lactate. (R)-S-Lactoylglutathione + H2O <=> Glutathione + (R)-Lactate (R01736, EC 3.1.2.6). Catalysed by hydroxyacylglutathione hydrolase: THEYE_A1109.

The pathway described above: Pyruvate metabolism - Thermodesulfovibrio yellowstonii
KEGG pathway tye00620
Class: Metabolism > Carbohydrate metabolism

Modules complete in this genome
- Pyruvate oxidation, pyruvate => acetyl-CoA (M00307)
